# Redox homeostasis > tocopherol biosynthesis

Organism: Acer truncatum
Source: MapMan bin assignment (PLAZA 5.0)

Redox homeostasis > tocopherol biosynthesis > tyrosine aminotransferase (1):
Atru.chr2.2402

Redox homeostasis > tocopherol biosynthesis > 4-hydroxyphenylpyruvate dioxygenase (HPPD) (2):
- Atru.chr6.2045
- Atru.chr6.2046

Redox homeostasis > tocopherol biosynthesis > homogentisate phytyltransferase (VTE2/HPT) (2):
Atru.chr7.2512, Atru.chr7.850

Redox homeostasis > tocopherol biosynthesis > MPBQ-methyltransferase (VTE3) (2):
Atru.chr4.2322 Atru.chr5.1533

Redox homeostasis > tocopherol biosynthesis > tocopherol cyclase (VTE1/TC) (1):
Atru.chr7.2133

Redox homeostasis > tocopherol biosynthesis > gamma-tocopherol methyltransferase (VTE4/TMT) (2):
Atru.chr12.1860, Atru.chr12.1866

Redox homeostasis > tocopherol biosynthesis > phytol kinase (VTE5) (2):
- Atru.chr1.2592
- Atru.chr12.927

Redox homeostasis > tocopherol biosynthesis > phytyl-phosphate kinase (VTE6) (1):
Atru.chr2.2008

Identifier: 10.6
Parent bin: Redox homeostasis
Child terms with annotated genes: Redox homeostasis > tocopherol biosynthesis > tyrosine aminotransferase (1); Redox homeostasis > tocopherol biosynthesis > 4-hydroxyphenylpyruvate dioxygenase (HPPD) (2); Redox homeostasis > tocopherol biosynthesis > homogentisate phytyltransferase (VTE2/HPT) (2); Redox homeostasis > tocopherol biosynthesis > MPBQ-methyltransferase (VTE3) (2); Redox homeostasis > tocopherol biosynthesis > tocopherol cyclase (VTE1/TC) (1); Redox homeostasis > tocopherol biosynthesis > gamma-tocopherol methyltransferase (VTE4/TMT) (2); Redox homeostasis > tocopherol biosynthesis > phytol kinase (VTE5) (2); Redox homeostasis > tocopherol biosynthesis > phytyl-phosphate kinase (VTE6) (1)
